Organism: Erinaceus europaeus. Proteins placed by automatic annotation (unreviewed entries).

Sub-pathway: orotate from (S)-dihydroorotate (quinone route)
Step 1 of 1: dihydroorotate dehydrogenase (quinone) (EC 1.3.5.2). Genes: DHODH (A0A1S2ZYT1)
  (S)-dihydroorotate + a quinone = orotate + a quinol [RHEA:30187]

Sub-pathway: UMP from orotate
Step 2 of 2: orotidine-5'-phosphate decarboxylase (EC 4.1.1.23); orotate phosphoribosyltransferase (EC 2.4.2.10). Genes: UMPS (A0A1S3A3Y4)
  orotidine 5'-phosphate + H(+) = UMP + CO2 [RHEA:11596]
  orotidine 5'-phosphate + diphosphate = orotate + 5-phospho-alpha-D-ribose 1-diphosphate [RHEA:10380]

Pathway: UMP biosynthesis via de novo pathway (pyrimidine metabolism) in Erinaceus europaeus.
